Organism: Erigeron canadensis
Source: MapMan bin assignment (PLAZA 5.0)

Genes assigned to this bin (1):
- ECA232G3797

MapMan bin: Photosynthesis > photophosphorylation > chlororespiration > NADH dehydrogenase-like (NDH) complex > subcomplex B > component PnsB3/NDF4
Identifier: 1.1.8.1.3.3
Parent bin: Photosynthesis > photophosphorylation > chlororespiration > NADH dehydrogenase-like (NDH) complex > subcomplex B
